Thiamine diphosphate biosynthesis in Limnohabitans planktonicus II-D5

Class: Cofactor biosynthesis. Proteins placed by automatic annotation (unreviewed entries).

Sub-pathway: 4-methyl-5-(2-phosphoethyl)-thiazole from 5-(2-hydroxyethyl)-4-methylthiazole
Step 1 of 1: hydroxyethylthiazole kinase (EC 2.7.1.50). Genes: thiM (H663_008115, A0A2T7UF54)
  5-(2-hydroxyethyl)-4-methylthiazole + ATP = 4-methyl-5-(2-phosphooxyethyl)-thiazole + ADP + H(+) [RHEA:24212]

Sub-pathway: thiamine phosphate from 4-amino-2-methyl-5-diphosphomethylpyrimidine and 4-methyl-5-(2-phosphoethyl)-thiazole
Step 1 of 1: thiamine phosphate synthase (EC 2.5.1.3). Genes: thiE (H663_008120, A0A2T7UEZ0)
  2-[(2R,5Z)-2-carboxy-4-methylthiazol-5(2H)-ylidene]ethyl phosphate + 4-amino-2-methyl-5-(diphosphooxymethyl)pyrimidine + 2 H(+) = thiamine phosphate + CO2 + diphosphate [RHEA:47844]
  2-(2-carboxy-4-methylthiazol-5-yl)ethyl phosphate + 4-amino-2-methyl-5-(diphosphooxymethyl)pyrimidine + 2 H(+) = thiamine phosphate + CO2 + diphosphate [RHEA:47848]
  4-methyl-5-(2-phosphooxyethyl)-thiazole + 4-amino-2-methyl-5-(diphosphooxymethyl)pyrimidine + H(+) = thiamine phosphate + diphosphate [RHEA:22328]

Sub-pathway: thiamine diphosphate from thiamine phosphate
Step 1 of 1: thiamine-phosphate kinase (EC 2.7.4.16). Genes: thiL (H663_018410, A0A2T7U970)
  thiamine phosphate + ATP = thiamine diphosphate + ADP [RHEA:15913]

Not placed at a step:
Other members. Genes: H663_012615 (A0A2T7UCD9), H663_008125 (A0A2T7UEV1)
